Hydrogen sulfide biosynthesis in Maribellus luteus

Class: Sulfur metabolism. Proteins placed by automatic annotation (unreviewed entries).

Sub-pathway: sulfite from sulfate
Step 1 of 3: sulfate adenylyltransferase (EC 2.7.7.4). Genes: cysD (D1614_19445, A0A399SUF2)
  sulfate + ATP + H(+) = adenosine 5'-phosphosulfate + diphosphate [RHEA:18133]
Step 1 of 3: sulfate adenylyltransferase (EC 2.7.7.4); adenylyl-sulfate kinase (EC 2.7.1.25). Genes: cysN (D1614_19440, A0A399SWK5)
  sulfate + ATP + H(+) = adenosine 5'-phosphosulfate + diphosphate [RHEA:18133]
  adenosine 5'-phosphosulfate + ATP = 3'-phosphoadenylyl sulfate + ADP + H(+) [RHEA:24152]

Sub-pathway: hydrogen sulfide from sulfite (NADPH route)
Step 1 of 1: assimilatory sulfite reductase (NADPH) (EC 1.8.1.2). Genes: cysI (D1614_17285, A0A399SVT9)
  hydrogen sulfide + 3 NADP(+) + 3 H2O = sulfite + 3 NADPH + 4 H(+) [RHEA:13801]
